AGORA2 Pirellula staleyi DSM 6068: Vitamin B12 metabolism
Organism: Pirellula staleyi DSM 6068
11 reactions and 3 genes.
Reactions are grouped by the subsystem they have in other AGORA2 strains.

reaction | equation | compartment | EC | gene rule | PMID
Cobinamide adenyltransferase | ATP + Cobinamide + H+ <=> Adenosyl cobinamide + triphosphate(5-) | cytoplasm | 2.5.1.17 | - | -
Adenosyl cobinamide kinase | Adenosyl cobinamide + ATP => Adenosyl cobinamide phosphate + ADP + H+ | cytoplasm | 2.7.1.156 | - | -
Adenosyl cobinamide phosphate guanyltransferase | Adenosyl cobinamide phosphate + GTP + H+ => Adenosine-GDP-cobinamide + Diphosphate | cytoplasm | 2.7.1.156 | - | -
Adenosylcobalamin 5-phosphate synthase | Adenosine-GDP-cobinamide + N1-(alpha-D-ribosyl)-5,6-dimethylbenzimidazole => Adenosylcobalamin + GMP + H+ | cytoplasm | 3.1.3.73 | - | -
Oxygen Independent coproporphyrinogen-III oxidase | 2 S-Adenosyl-L-methionine + Coproporphyrinogen III => 2 CO2 + 2 5-Deoxyadenosine + 2 L-methionine + Protoporphyrinogen IX | cytoplasm | 1.3.99.22 | PSTA_RS22150 | -
alpha-ribazole 5-phosphate phosphatase | N1-(5-Phospho-alpha-D-ribosyl)-5,6-dimethylbenzimidazole + H2O => phosphate + N1-(alpha-D-ribosyl)-5,6-dimethylbenzimidazole | cytoplasm | 3.1.3.- | - | -
S adenosyl L methionine uroporphyrinogen III C methyltransferase | S-Adenosyl-L-methionine + Uroporphyrinogen III <=> S-Adenosyl-L-homocysteine + H+ + Precorrin 1 | cytoplasm | - | PSTA_RS22875 | -
S adenosyl L methionine precorrin 1 C methyltransferase | S-Adenosyl-L-methionine + Precorrin 1 <=> S-Adenosyl-L-homocysteine + dihydrosirohydrochlorin | cytoplasm | - | PSTA_RS22875 | -
sirohydrochlorin dehydrogenase (NAD) | dihydrosirohydrochlorin + NAD+ => H+ + NADH + sirohydrochlorin | cytoplasm | 1.3.1.76, 2.1.1.107 | - | -
sirohydrochlorin cobaltochelatase, irreversible | Co2+ + sirohydrochlorin => cobalt-precorrin 2 + H+ | cytoplasm | 4.99.1.3 | PSTA_RS20490 | -
sirohydrochlorin ferrochelatase | Fe2+ + sirohydrochlorin => 3 H+ + Siroheme | cytoplasm | 2.1.1.107, 1.3.1.76, 4.99.1.4 | - | -

Genes: PSTA_RS22150, PSTA_RS22875, PSTA_RS20490